Pathway: Mycolic acid biosynthesis - Providencia lanzhouensis
KEGG pathway plaz00074
Organism: Providencia lanzhouensis (Prokaryotes > Bacteria > Enterobacteria > Providencia)
The steps and any description are KEGG's general ones. This genome's genes are matched to them by orthology.
Class: Metabolism > Lipid metabolism

[Reactions]
* Acetyl-CoA => Malonyl-CoA. ATP + Acetyl-CoA + HCO3- <=> ADP + Orthophosphate + Malonyl-CoA (R00742, EC 6.4.1.2). Catalysed by acetyl-CoA/propionyl-CoA/long-chain acyl-CoA carboxylase, biotin carboxylase, biotin carboxyl carrier protein: ACIH2S_11795.
* Malonyl-CoA + Acyl-carrier protein => Malonyl-[acyl-carrier protein]. Malonyl-CoA + Acyl-carrier protein <=> CoA + Malonyl-[acyl-carrier protein] (R01626, EC 2.3.1.39). Catalysed by [acyl-carrier-protein] S-malonyltransferase: fabD (ACIH2S_11420).
* Very-long-chain acyl-CoA => Very-long-chain alpha-carboxyacyl-CoA. ATP + Very-long-chain acyl-CoA + HCO3- <=> ADP + Orthophosphate + Very-long-chain alpha-carboxyacyl-CoA (R13256, EC 6.4.1.-). Catalysed by acetyl-CoA/propionyl-CoA/long-chain acyl-CoA carboxylase, biotin carboxylase, biotin carboxyl carrier protein: ACIH2S_11795.
* Apo-[acyl-carrier protein] => Acyl-carrier protein. CoA + Apo-[acyl-carrier protein] <=> Adenosine 3',5'-bisphosphate + Acyl-carrier protein (R01625, EC 2.7.8.7). Catalysed by holo-[acyl-carrier protein] synthase: acpS (ACIH2S_13175).

[Other genes on the map]
* ACIH2S_00935: acyl carrier protein [K02078]
* acpP (ACIH2S_11410): (GenBank) acyl carrier protein [K02078]
